Purine catabolism in Staphylococcus hominis VCU122
Subsystem of AGORA2 Staphylococcus hominis VCU122, a genome-scale metabolic model of Staphylococcus hominis VCU122, version 2.01. It holds 14 reactions and 15 genes.

1. 5aizc decarboxylase (5AIZCDC), EC 4.1.1.21
   5-amino-1-(5-phospho-D-ribosyl)imidazole-4-carboxylate + proton → 5-amino-1-(5-phospho-D-ribosyl)imidazole + Carbon dioxide  (cytosol)
   Genes: (SEVCU122_RS04280 and SEVCU122_RS04275) or SEVCU122_RS04275 or SEVCU122_RS04280

2. 5-Hydroxyisourate amidohydrolase (5HISAH)
   5-Hydroxyisourate + Water ⇌ 5-Hydroxy-2-oxo-4-ureido-2,5-dihydro-1H-imidazole-5-carboxylate + proton  (cytosol)
   Genes: WP_002448747.1 or SEVCU122_RS09860

3. adenosine hydrolase (ADNUC), EC 3.2.2.8
   Adenosine + Water → Adenine + D-ribose  (cytosol)
   Genes: SEVCU122_RS04320

4. Purine-Nucleoside Phosphorylase (Deoxyadenosine) (PUNP2), EC 2.4.2.1
   2-deoxyadenosine + hydrogenphosphate ⇌ 2-Deoxy-D-ribose 1-phosphate + Adenine  (cytosol)
   Genes: SEVCU122_RS02340 or deoD

5. Purine-Nucleoside Phosphorylase (Deoxyguanosine) (PUNP4), EC 2.4.2.1, 2.4.2.4
   Deoxyguanosine + hydrogenphosphate ⇌ 2-Deoxy-D-ribose 1-phosphate + Guanine  (cytosol)
   Genes: SEVCU122_RS02340 or deoD

6. Purine-Nucleoside Phosphorylase (Deoxyinosine) (PUNP6), EC 2.4.2.1, 2.4.2.4
   Deoxyinosine + hydrogenphosphate ⇌ 2-Deoxy-D-ribose 1-phosphate + Hypoxanthine  (cytosol)
   Genes: SEVCU122_RS02340 or deoD

7. Purine-Nucleoside Phosphorylase (Inosine) (PUNP5), EC 2.4.2.1, 2.4.2.15
   Inosine + hydrogenphosphate ⇌ Hypoxanthine + alpha-D-Ribose 1-phosphate  (cytosol)
   Genes: SEVCU122_RS02340 or deoD

8. Purine nucleoside:orthophosphate ribosyltransferase (PNSDOPRT)
   Nebularine + hydrogenphosphate ⇌ Purine + alpha-D-Ribose 1-phosphate  (cytosol)
   Genes: deoD

9. Purine-Nucleoside Phosphorylase (Guanosine) (PUNP3), EC 2.4.2.1, 2.4.2.15
   Guanosine + hydrogenphosphate ⇌ Guanine + alpha-D-Ribose 1-phosphate  (cytosol)
   Genes: SEVCU122_RS02340 or deoD

10. Urate-3-ribonucleoside:orthophosphate D-ribosyltransferase (URNRT)
   hydrogenphosphate + Urate-3-ribonucleoside ⇌ alpha-D-Ribose 1-phosphate + Urate  (cytosol)
   Genes: SEVCU122_RS02330 or WP_002488152.1

11. Allantoate amidinohydrolase (ALLTAH), EC 3.5.3.4
   allantoate + Water ⇌ (-)-Ureidoglycolate + Urea  (cytosol)
   Genes: WP_002488819.1

12. 5-Nucleotidase (IMP) (NTD11), EC 3.1.3.5, 3.1.3.99
   Water + IMP → Inosine + hydrogenphosphate  (cytosol)
   Genes: SEVCU122_RS05350

13. xanthine phosphoribosyltransferase (XPPT), EC 2.4.2.22, 2.4.2.8
   5-Phospho-alpha-D-ribose 1-diphosphate + Xanthine → Diphosphate + Xanthosine 5-phosphate  (cytosol)
   Genes: 904339.3.348.peg

14. Xanthine phosphoribosyltransferase, reversible (XPPTr), EC 2.4.2.22, 2.4.2.8
   Diphosphate + Xanthosine 5-phosphate ⇌ 5-Phospho-alpha-D-ribose 1-diphosphate + Xanthine  (cytosol)
   Genes: SEVCU122_RS02595 or (SEVCU122_RS01680 or WP_002454526.1)

Genes: SEVCU122_RS04280, SEVCU122_RS04275, WP_002448747.1, SEVCU122_RS09860, SEVCU122_RS04320, WP_002488819.1, SEVCU122_RS05350, deoD, SEVCU122_RS02340, SEVCU122_RS02330, WP_002488152.1, 904339.3.348.peg, SEVCU122_RS02595, SEVCU122_RS01680, WP_002454526.1